Organism: Thermococcus gorgonarius. Proteins placed by automatic annotation (unreviewed entries).

Sub-pathway: cyclic 2,3-diphosphoglycerate from 2-phospho-D-glycerate
Step 1 of 2: 2-phosphoglycerate kinase (EC 2.7.2.16). Genes: pgk2 (A3K92_03150, A0A2Z2M5U5)
  (2R)-2-phosphoglycerate + ATP = (2R)-2,3-bisphosphoglycerate + ADP + H(+) [RHEA:42408]

Pathway: cyclic 2,3-diphosphoglycerate biosynthesis (thermoadapter biosynthesis) in Thermococcus gorgonarius.
